Lipopolysaccharide biosynthesis in Helicobacter pylori 26695 1MET
Subsystem of AGORA2 Helicobacter pylori 26695 1MET, a genome-scale metabolic model of Helicobacter pylori 26695 1MET, version 2.01. It holds 31 reactions and 13 genes.
Reactions are grouped by the subsystem they have in other AGORA2 strains.

1. 3-deoxy-D-manno-octulosonic-acid 8-phosphate synthease, reversible, EC 2.5.1.55
   D-Arabinose 5-phosphate + Water + Phosphoenolpyruvate ⇌ 3-Deoxy-D-manno-octulosonate 8-phosphate + hydrogenphosphate  (cytoplasm)
   Genes: Helicobacter_pylori_26695_1MET__.RAST.CDS.3
   MetaNetX MNXR3176

2. 3-deoxy-manno-octulosonate-8-phosphatase, EC 3.1.3.45
   Water + 3-Deoxy-D-manno-octulosonate 8-phosphate → 3-Deoxy-D-manno-2-octulosonate + hydrogenphosphate  (cytoplasm)
   Genes: Helicobacter_pylori_26695_1MET__.RAST.CDS.1652
   MetaNetX MNXR3175

3. 3-deoxy-manno-octulosonate cytidylyltransferase, EC 2.7.7.38
   CTP + 3-Deoxy-D-manno-2-octulosonate → CMP-3-deoxy-D-manno-octulosonate + Diphosphate  (cytoplasm)
   Genes: Helicobacter_pylori_26695_1MET__.RAST.CDS.243
   MetaNetX MNXR69298

4. 3-deoxy-D-manno-octulosonic acid transferase, EC 2.4.99.13
   CMP-3-deoxy-D-manno-octulosonate + KDO-lipid IV(A) ⇌ CMP + proton + KDO(2)-lipid IV(A)  (cytoplasm)
   MetaNetX MNXR3620

5. Endotoxin Synthesis (lauroyl transferase), EC 2.3.1.-
   Dodecanoyl-ACP (n-C12:0ACP) + KDO(2)-lipid IV(A) → acyl carrier protein + KDO(2)-lipid IV(A) with laurate  (cytoplasm)
   Genes: Helicobacter_pylori_26695_1MET__.RAST.CDS.293
   MetaNetX MNXR37169

6. Endotoxin Synthesis (myristoyl transferase), EC 2.3.1.-
   KDO(2)-lipid IV(A) with laurate + Myristoyl-ACP (n-C14:0ACP) → acyl carrier protein + KDO(2)-lipid (A)  (cytoplasm)
   MetaNetX MNXR26675

7. heptosyltransferase I (LPS core synthesis), EC 2.4.1.-
   ADP-L-glycero-D-manno-heptose + KDO(2)-lipid (A) → ADP + proton + heptosyl-kdo2-lipidA  (cytoplasm)
   Genes: Helicobacter_pylori_26695_1MET__.RAST.CDS.292
   MetaNetX MNXR2941

8. heptosyltransferase II (LPS core synthesis), EC 2.4.1.-
   ADP-L-glycero-D-manno-heptose + heptosyl-kdo2-lipidA → ADP + proton + heptosyl-heptosyl-kdo2-lipidA  (cytoplasm)
   Genes: Helicobacter_pylori_26695_1MET__.RAST.CDS.1250 or Helicobacter_pylori_26695_1MET__.RAST.CDS.1346
   MetaNetX MNXR2942

9. LPS heptose kinase I (LPS core synthesis), EC 2.7.1.166
   ATP + heptosyl-heptosyl-kdo2-lipidA → ADP + proton + phospho-heptosyl-heptosyl-kdo2-lipidA  (cytoplasm)
   MetaNetX MNXR69227

10. heptosyltransferase III (LPS core synthesis), EC 2.4.1.-
   ADP-L-glycero-D-manno-heptose + phospho-heptosyl-heptosyl-kdo2-lipidA → ADP + proton + heptosyl-phospho-heptosyl-heptosyl-kdo2-lipidA  (cytoplasm)
   MetaNetX MNXR83108

11. LPS heptose kinase II (LPS core synthesis), EC 2.7.1.167
   ATP + heptosyl-phospho-heptosyl-heptosyl-kdo2-lipidA → ADP + proton + phospho-heptosyl-phospho-heptosyl-heptosyl-kdo2-lipidA  (cytoplasm)
   MetaNetX MNXR69228

12. 3-deoxy-D-manno-octulosonic acid transferase III (LPS core biosynthesis), EC 2.4.99.12
   CMP-3-deoxy-D-manno-octulosonate + phospho-heptosyl-phospho-heptosyl-heptosyl-kdo2-lipidA → CMP + proton + kdo-phospho-heptosyl-phospho-heptosyl-heptosyl-kdo2-lipidA  (cytoplasm)
   MetaNetX MNXR69478

13. rhamnosyltransferase I (LPS core biosynthesis), EC 2.4.1.-
   dTDP-L-rhamnose + kdo-phospho-heptosyl-phospho-heptosyl-heptosyl-kdo2-lipidA → dTDP + proton + inner core oligosaccharide lipid A (E coli)  (cytoplasm)
   MetaNetX MNXR94267

14. glucosyltransferase I (LPS core synthesis), EC 2.4.1.-
   inner core oligosaccharide lipid A (E coli) + UDPglucose → glucosyl-inner core oligosaccharide lipid A + proton + UDP  (cytoplasm)
   MetaNetX MNXR94192

15. galactosyltransferase I (LPS core synthesis), EC 2.4.1.-
   glucosyl-inner core oligosaccharide lipid A + UDPglucose → galactosyl-glucosyl-inner core oligosaccharide lipid A + proton + UDP  (cytoplasm)
   MetaNetX MNXR69104

16. glucosyltransferase II (LPS core synthesis), EC 2.4.1.-
   galactosyl-glucosyl-inner core oligosaccharide lipid A + UDPglucose → glucosyl-galactosyl-glucosyl-inner core oligosaccharide lipid A + proton + UDP  (cytoplasm)
   MetaNetX MNXR69158

17. glucosyltransferase III (LPS core synthesis), EC 2.4.1.-
   glucosyl-galactosyl-glucosyl-inner core oligosaccharide lipid A + UDPglucose → glucosyl-glucosyl-galactosyl-glucosyl-inner core oligosaccharide lipid A + proton + UDP  (cytoplasm)
   MetaNetX MNXR69159

18. heptosyltransferase IV (LPS core synthesis), EC 2.4.1.56
   ADP-L-glycero-D-manno-heptose + glucosyl-glucosyl-galactosyl-glucosyl-inner core oligosaccharide lipid A → ADP + core oligosaccharide lipid A + proton  (cytoplasm)
   MetaNetX MNXR83109

19. 3-deoxy-D-manno-octulosonic acid transferase, EC 2.4.99.12
   CMP-3-deoxy-D-manno-octulosonate + 2,3,23-Tetrakis(beta-hydroxymyristoyl)-D-glucosaminyl-1,6-beta-D-glucosamine 1,4-bisphosphate → CMP + proton + KDO-lipid IV(A)  (cytoplasm)
   MetaNetX MNXR3619

20. 3-Deoxy-D-manno-octulosonate synthase, EC 4.1.2.23
   D-Arabinose + Pyruvate → 3-Deoxy-D-manno-2-octulosonate  (cytoplasm)
   MetaNetX MNXR7083

21. sedoheptulose 7-phosphate isomerase (reversible), EC 5.3.1.-
   Sedoheptulose 7-phosphate ⇌ D-Glycero-D-manno-heptose 7-phosphate  (cytoplasm)
   MetaNetX MNXR19002

22. D-glycero-D-manno-heptose 7-phosphate kinase, EC 2.7.1.167, 2.7.7.70
   ATP + D-Glycero-D-manno-heptose 7-phosphate → ADP + D-Glycero-D-manno-heptose 1,7-bisphosphate + proton  (cytoplasm)
   MetaNetX MNXR58824

23. D-glycero-D-manno-heptose 1,7-bisphosphate phosphatase, EC 3.1.3.82, 3.1.3.83
   D-Glycero-D-manno-heptose 1,7-bisphosphate + Water → D-Glycero-D-manno-heptose 1-phosphate + hydrogenphosphate  (cytoplasm)
   Genes: Helicobacter_pylori_26695_1MET__.RAST.CDS.897
   MetaNetX MNXR2786

24. D-glycero-D-manno-hepose 1-phosphate adenyltransferase, EC 2.7.1.167, 2.7.7.70
   ATP + D-Glycero-D-manno-heptose 1-phosphate + proton → ADP-D-glycero-D-manno-heptose + Diphosphate  (cytoplasm)
   MetaNetX MNXR74523

25. ADP-D-glycero-D-manno-heptose epimerase, EC 5.1.3.20
   ADP-D-glycero-D-manno-heptose → ADP-L-glycero-D-manno-heptose  (cytoplasm)
   Genes: Helicobacter_pylori_26695_1MET__.RAST.CDS.896
   MetaNetX MNXR74422

26. dTDP-4-dehydrorhamnose reductase, reversible, EC 1.1.1.133
   dTDP-4-dehydro-6-deoxy-L-mannose(2-) + proton + Nicotinamide adenine dinucleotide phosphate - reduced ⇌ dTDP-L-rhamnose + Nicotinamide adenine dinucleotide phosphate  (cytoplasm)
   MetaNetX MNXR69950

27. UDP-3-O-acetylglucosamine deacetylase, EC 3.5.1.108
   Water + UDP-3-O-(3-hydroxytetradecanoyl)-N-acetylglucosamine → Acetate + UDP-3-O-(3-hydroxytetradecanoyl)-D-glucosamine  (cytoplasm)
   Genes: Helicobacter_pylori_26695_1MET__.RAST.CDS.1104
   MetaNetX MNXR56025

28. UDP-3-O-(3-hydroxymyristoyl)glucosamine acyltransferase, EC 2.3.1.191
   (R)-3-Hydroxytetradecanoyl-[acyl-carrier protein] + UDP-3-O-(3-hydroxytetradecanoyl)-D-glucosamine → acyl carrier protein + proton + UDP-2,3-bis(3-hydroxytetradecanoyl)glucosamine  (cytoplasm)
   Genes: Helicobacter_pylori_26695_1MET__.RAST.CDS.206
   MetaNetX MNXR38093

29. Lipid A disaccaride synthase, EC 2.4.1.182
   2,3-Bis(3-hydroxytetradecanoyl)-beta-D-glucosaminyl 1-phosphate + UDP-2,3-bis(3-hydroxytetradecanoyl)glucosamine → proton + Lipid A Disaccharide + UDP  (cytoplasm)
   Genes: Helicobacter_pylori_26695_1MET__.RAST.CDS.904
   MetaNetX MNXR55674

30. Tetraacyldisaccharide 4kinase, EC 2.7.1.130
   ATP + Lipid A Disaccharide → ADP + proton + 2,3,23-Tetrakis(beta-hydroxymyristoyl)-D-glucosaminyl-1,6-beta-D-glucosamine 1,4-bisphosphate  (cytoplasm)
   Genes: Helicobacter_pylori_26695_1MET__.RAST.CDS.343
   MetaNetX MNXR5010

31. UDP-sugar hydrolase, EC 3.6.1.45
   Water + UDP-2,3-bis(3-hydroxytetradecanoyl)glucosamine → 2 proton + 2,3-Bis(3-hydroxytetradecanoyl)-beta-D-glucosaminyl 1-phosphate + UMP  (cytoplasm)
   MetaNetX MNXR5314

Genes: Helicobacter_pylori_26695_1MET__.RAST.CDS.896, Helicobacter_pylori_26695_1MET__.RAST.CDS.293, Helicobacter_pylori_26695_1MET__.RAST.CDS.897, Helicobacter_pylori_26695_1MET__.RAST.CDS.292, Helicobacter_pylori_26695_1MET__.RAST.CDS.1250, Helicobacter_pylori_26695_1MET__.RAST.CDS.1346, Helicobacter_pylori_26695_1MET__.RAST.CDS.243, Helicobacter_pylori_26695_1MET__.RAST.CDS.1652, Helicobacter_pylori_26695_1MET__.RAST.CDS.3, Helicobacter_pylori_26695_1MET__.RAST.CDS.904, Helicobacter_pylori_26695_1MET__.RAST.CDS.343, Helicobacter_pylori_26695_1MET__.RAST.CDS.206, Helicobacter_pylori_26695_1MET__.RAST.CDS.1104